Clusters of the STRING functional association network
Organism: Manihot esculenta

Arabinogalactan protein 3/12/13/14/21, and Protein Patronus: A0A251KQT9, A0A2C9VHW9, A0A2C9VUS6, A0A2C9VZH4, A0A2C9WHX3
E2F Family, and Ribonuclease H2 complex: A0A2C9U7F3, A0A2C9ULF6, A0A2C9VES3, A0A2C9VPM8, A0A2C9WHJ8, A0A2C9WMU7
Mixed, incl. Glycosyl transferase, family 31, and Various types of N-glycan biosynthesis: A0A251K2J6, A0A251K5H6, A0A2C9U0W9, A0A2C9U2S7, A0A2C9U3A2, A0A2C9U4I1, MNS3-2, A0A2C9UA32, A0A2C9UD28, A0A2C9UDI0, A0A2C9UDJ4, A0A2C9UF53, A0A2C9UFN0, A0A2C9UFR1, A0A2C9UGS8, A0A2C9UGX8, A0A2C9UHE3, A0A2C9UHE9, A0A2C9UHP8, A0A2C9UI33, A0A2C9UJ06, A0A2C9ULH5, A0A2C9UMZ3, A0A2C9UPP8, A0A2C9UPS3, A0A2C9UU58, A0A2C9UU70, A0A2C9UU96, A0A2C9V275, A0A2C9V2B2, A0A2C9V3T7, A0A2C9V647, A0A2C9VAE2, A0A2C9VCN1, A0A2C9VJG2, A0A2C9VM27, A0A2C9VM70, A0A2C9VQZ7, A0A2C9VV04, A0A2C9VYC3, A0A2C9W2C6, A0A2C9W2E0, A0A2C9W3L3, MNS1, A0A2C9W9L7, A0A2C9WAY6, A0A2C9WFQ6, A0A2C9WGY8, A0A2C9WI36, A0A2C9WIU3, A0A2C9WJB3
Mixed, incl. Glycosyl transferase, family 31, and Alpha-mannosidase activity: A0A2C9U4I1, MNS3-2, A0A2C9UDI0, A0A2C9UDJ4, A0A2C9UF53, A0A2C9UFN0, A0A2C9UFR1, A0A2C9UGS8, A0A2C9UGX8, A0A2C9UI33, A0A2C9UJ06, A0A2C9ULH5, A0A2C9UMZ3, A0A2C9UPP8, A0A2C9UPS3, A0A2C9UU58, A0A2C9UU70, A0A2C9UU96, A0A2C9V275, A0A2C9V2B2, A0A2C9V3T7, A0A2C9V647, A0A2C9VAE2, A0A2C9VJG2, A0A2C9VM27, A0A2C9VM70, A0A2C9VQZ7, A0A2C9VV04, A0A2C9VYC3, A0A2C9W2C6, A0A2C9W2E0, A0A2C9W3L3, MNS1, A0A2C9W9L7, A0A2C9WAY6, A0A2C9WFQ6, A0A2C9WGY8, A0A2C9WI36, A0A2C9WIU3, A0A2C9WJB3
Glycosyl transferase, family 31, and Alpha-mannosidase activity: A0A2C9U4I1, MNS3-2, A0A2C9UDI0, A0A2C9UDJ4, A0A2C9UF53, A0A2C9UFN0, A0A2C9UGS8, A0A2C9UI33, A0A2C9ULH5, A0A2C9UMZ3, A0A2C9UPS3, A0A2C9UU58, A0A2C9UU70, A0A2C9UU96, A0A2C9V2B2, A0A2C9V3T7, A0A2C9V647, A0A2C9VAE2, A0A2C9VJG2, A0A2C9VM27, A0A2C9VM70, A0A2C9VQZ7, A0A2C9VV04, A0A2C9W2E0, A0A2C9W3L3, MNS1, A0A2C9W9L7, A0A2C9WAY6, A0A2C9WFQ6, A0A2C9WGY8, A0A2C9WI36, A0A2C9WIU3, A0A2C9WJB3
Various types of N-glycan biosynthesis: MNS3-2, A0A2C9UDI0, A0A2C9UF53, A0A2C9UGS8, A0A2C9UU70, A0A2C9UU96, A0A2C9V2B2, A0A2C9V647, A0A2C9VJG2, A0A2C9VM27, A0A2C9VM70, A0A2C9VV04, MNS1, A0A2C9WFQ6, A0A2C9WIU3, A0A2C9WJB3
Mannosyl-oligosaccharide mannosidase activity, and N-glycan trimming and elongation in the cis-Golgi: MNS3-2, A0A2C9UF53, A0A2C9UGS8, A0A2C9UU96, A0A2C9V2B2, A0A2C9VM27, MNS1
DNA alkylation, and SNF2 domain-containing protein CLSY/DRD1: A0A251J2C3, A0A251KQM1, A0A251LBW4, A0A2C9U4E1, A0A2C9U7Z0, A0A2C9UG34, A0A2C9UHX1, A0A2C9USF0, A0A2C9UZH2, A0A2C9V5D1, A0A2C9V7Q3, A0A2C9VF22, A0A2C9VJ36, A0A2C9VLS9, A0A2C9W0S8, A0A2C9W283, A0A2C9W5R9, A0A2C9W9I2, A0A2C9WF12, A0A2C9WQ34
Lewis blood group biosynthesis, and Galactoside-binding lectin: A0A2C9UDI0, A0A2C9UU70, A0A2C9V647, A0A2C9VJG2, A0A2C9VV04, A0A2C9WFQ6, A0A2C9WIU3, A0A2C9WJB3
DNA alkylation, and Histone methyltransferase activity (H3-K9 specific): A0A251J2C3, A0A251KQM1, A0A251LBW4, A0A2C9U4E1, A0A2C9U7Z0, A0A2C9UG34, A0A2C9USF0, A0A2C9UZH2, A0A2C9V5D1, A0A2C9V7Q3, A0A2C9VJ36, A0A2C9VLS9, A0A2C9W0S8, A0A2C9W283, A0A2C9WQ34
Mixed, incl. Domain of unknown function DUF4094, and Galactoside-binding lectin: A0A2C9U4I1, A0A2C9UFN0, A0A2C9UI33, A0A2C9UMZ3, A0A2C9V3T7, A0A2C9VAE2, A0A2C9W3L3, A0A2C9W9L7, A0A2C9WAY6, A0A2C9WGY8, A0A2C9WI36
Mixed, incl. Sialylation, and Domain of unknown function DUF4094: A0A2C9UFN0, A0A2C9UMZ3, A0A2C9V3T7, A0A2C9VAE2, A0A2C9W9L7, A0A2C9WGY8
Sialic acid metabolism, and Endonuclease V: A0A2C9UFR1, A0A2C9UJ06, A0A2C9UPP8, A0A2C9V275, A0A2C9VYC3, A0A2C9W2C6
RDM1 superfamily, and SNF2 domain-containing protein CLSY/DRD1: A0A251LBW4, A0A2C9USF0, A0A2C9UZH2, A0A2C9V5D1, A0A2C9WQ34
Mixed, incl. Arabinosyltransferase activity, and Arabinosyltransferase RRA1/2/3: A0A251K2J6, A0A251K5H6, A0A2C9U0W9, A0A2C9U2S7, A0A2C9U3A2, A0A2C9UA32, A0A2C9UD28, A0A2C9UHE3, A0A2C9UHE9, A0A2C9UHP8, A0A2C9VCN1
Arabinosyltransferase activity, and Arabinosyltransferase RRA1/2/3: A0A2C9U0W9, A0A2C9U3A2, A0A2C9UHE3, A0A2C9UHE9, A0A2C9UHP8
Mixed, incl. Alpha 1,4-glycosyltransferase domain, and Soladodine glucosyltransferase activity: A0A251K2J6, A0A251K5H6, A0A2C9U2S7, A0A2C9UA32, A0A2C9VCN1
Chitinase activity, and Glycosphingolipid biosynthesis - globo and isoglobo series: A0A2C9U8C4, A0A2C9UBG7, A0A2C9UI38, A0A2C9ULM0, A0A2C9ULQ6, A0A2C9ULS0, A0A2C9ULY2, A0A2C9UYZ5, A0A2C9V0M1, A0A2C9V0Y1, A0A2C9V233, A0A2C9V316, A0A2C9V4J9, A0A2C9V4K3, A0A2C9V4M4, A0A2C9V5E5, A0A2C9V7R0, A0A2C9V9N7, A0A2C9V9Y5, A0A2C9VBA3, A0A2C9VC39, A0A2C9VE04, A0A2C9VED1, A0A2C9VEQ5, A0A2C9VR76, A0A2C9VR93, A0A2C9VRA9, A0A2C9VSS6, A0A2C9VT96, A0A2C9VTS8, A0A2C9VXZ3, A0A2C9W029, A0A2C9W1M6, A0A2C9W2E3, A0A2C9WF80
Chitinase activity, and Glycosphingolipid biosynthesis - globo and isoglobo series: A0A2C9U8C4, A0A2C9UBG7, A0A2C9ULM0, A0A2C9ULQ6, A0A2C9ULS0, A0A2C9ULY2, A0A2C9UYZ5, A0A2C9V0M1, A0A2C9V316, A0A2C9V4J9, A0A2C9V4K3, A0A2C9V5E5, A0A2C9V7R0, A0A2C9V9N7, A0A2C9V9Y5, A0A2C9VBA3, A0A2C9VEQ5, A0A2C9VR76, A0A2C9VR93, A0A2C9VRA9, A0A2C9VSS6, A0A2C9VT96, A0A2C9VXZ3, A0A2C9W029, A0A2C9W1M6, A0A2C9W2E3, A0A2C9WF80
Glycoside hydrolase family 18, catalytic domain, and Glycosphingolipid biosynthesis - globo and isoglobo series: A0A2C9U8C4, A0A2C9ULM0, A0A2C9ULQ6, A0A2C9ULS0, A0A2C9UYZ5, A0A2C9V316, A0A2C9V4J9, A0A2C9V4K3, A0A2C9V5E5, A0A2C9V7R0, A0A2C9V9N7, A0A2C9V9Y5, A0A2C9VBA3, A0A2C9VEQ5, A0A2C9VR76, A0A2C9VR93, A0A2C9VRA9, A0A2C9VSS6, A0A2C9VT96, A0A2C9VXZ3, A0A2C9WF80
Chitinase Cts1-like, and Glycosphingolipid biosynthesis - globo and isoglobo series: A0A2C9U8C4, A0A2C9ULM0, A0A2C9ULS0, A0A2C9UYZ5, A0A2C9V316, A0A2C9V4J9, A0A2C9V4K3, A0A2C9V5E5, A0A2C9V7R0, A0A2C9V9N7, A0A2C9VBA3, A0A2C9VEQ5, A0A2C9VR76, A0A2C9VR93, A0A2C9VRA9, A0A2C9VT96
Glycosphingolipid biosynthesis - globo and isoglobo series, and Glyco_18: A0A2C9U8C4, A0A2C9ULM0, A0A2C9ULS0, A0A2C9UYZ5, A0A2C9V316, A0A2C9V7R0, A0A2C9V9N7, A0A2C9VBA3, A0A2C9VEQ5, A0A2C9VR76, A0A2C9VR93
Glycosyltransferase, DXD sugar-binding motif, and Glycosphingolipid biosynthesis - ganglio series: A0A2C9U8C4, A0A2C9UYZ5, A0A2C9V316, A0A2C9V7R0, A0A2C9V9N7, A0A2C9VEQ5
Pat1-like, and Glycoside hydrolase, family 19: A0A2C9UI38, A0A2C9V0Y1, A0A2C9V233, A0A2C9VE04, A0A2C9VTS8
Mixed, incl. Calcineurin-like phosphoesterase, and Protein RALF-like 27: A0A251J5V5, A0A251LMT4, A0A251M3V0, A0A2C9TZC9, A0A2C9U3Z6, A0A2C9U5Z4, A0A2C9U6C2, A0A2C9U6D9, A0A2C9U703, A0A2C9U755, A0A2C9U7B1, A0A2C9UCW4, A0A2C9UD23, A0A2C9UE45, A0A2C9UHM2, A0A2C9UVK0, A0A2C9V7N1, A0A2C9VAB6, A0A2C9VB79, A0A2C9VDM7, A0A2C9VM90, A0A2C9VT97, A0A2C9VTW2, A0A2C9W304, A0A2C9W597, A0A2C9W975, A0A2C9WB68, A0A2C9WCH6, A0A2C9WJL5, A0A2C9WKX6, A0A2C9WLS1, PAP27
Mixed, incl. Purple acid Phosphatase, N-terminal domain, and Protein RALF-like 27: A0A251J5V5, A0A251LMT4, A0A251M3V0, A0A2C9TZC9, A0A2C9U703, A0A2C9UCW4, A0A2C9UD23, A0A2C9UE45, A0A2C9UVK0, A0A2C9V7N1, A0A2C9VB79, A0A2C9VDM7, A0A2C9VM90, A0A2C9VT97, A0A2C9W304, A0A2C9W597, A0A2C9W975, A0A2C9WB68, A0A2C9WCH6, A0A2C9WJL5, A0A2C9WKX6, A0A2C9WLS1, PAP27
Purple acid Phosphatase, N-terminal domain, and Dynamin GTPase effector domain: A0A251J5V5, A0A2C9U703, A0A2C9UD23, A0A2C9UE45, A0A2C9UVK0, A0A2C9VB79, A0A2C9VDM7, A0A2C9VT97, A0A2C9W304, A0A2C9W597, A0A2C9WCH6, PAP27
Mixed, incl. Purple acid phosphatase, Fn3-like domain, and Dynamin GTPase effector domain: A0A251J5V5, A0A2C9U703, A0A2C9UVK0, A0A2C9VB79, A0A2C9W304, A0A2C9W597, PAP27
Protein RALF-like 27, and E3 ubiquitin-protein ligase BAH1: A0A251LMT4, A0A2C9UCW4, A0A2C9V7N1, A0A2C9WKX6, A0A2C9WLS1
C-5 methylation of cytosine, and Histone methyltransferase activity (H3-K9 specific): A0A251KQM1, A0A2C9U7Z0, A0A2C9UG34, A0A2C9V7Q3, A0A2C9VLS9, A0A2C9W283
Mixed, incl. Gamma-glutamyl cyclotransferase, AIG2-like, and Purple acid phosphatase: A0A2C9U3Z6, A0A2C9U6C2, A0A2C9UHM2, A0A2C9VAB6, A0A2C9VTW2
Mechanosensitive ion channel, and Dienelactone hydrolase: A0A251JPK8, A0A2C9U0Z0, A0A2C9U9Z0, A0A2C9UAI5, A0A2C9UC66, A0A2C9ULT0, A0A2C9UMZ1, A0A2C9UNS4, A0A2C9UWM9, A0A2C9V2Y2, A0A2C9VW69, A0A2C9W497, A0A2C9W6H5, A0A2C9W9W8, A0A2C9WA85, A0A2C9WAD3, A0A2C9WB99, A0A2C9WEN9, A0A2C9WLT6, A0A2C9WP00
Dienelactone hydrolase, and EG45-like domain containing protein, plant: A0A2C9UC66, A0A2C9ULT0, A0A2C9UMZ1, A0A2C9UNS4, A0A2C9UWM9, A0A2C9V2Y2, A0A2C9WA85, A0A2C9WAD3, A0A2C9WB99, A0A2C9WEN9, A0A2C9WLT6
Dienelactone hydrolase, and Josephin domain DUBs: A0A2C9ULT0, A0A2C9WA85, A0A2C9WAD3, A0A2C9WB99, A0A2C9WEN9, A0A2C9WLT6
Mechanosensitive ion channel: A0A251JPK8, A0A2C9U0Z0, A0A2C9U9Z0, A0A2C9UAI5, A0A2C9W6H5
Mixed, incl. Nonaspanin (TM9SF), and Transmembrane protein GPR107/GPR108-like: MANES_S045100, MANES_S029900, MANES_S027300, MANES_S017000, A0A251KFI0, A0A251M3P3, A0A2C9U117, A0A2C9U1G3, A0A2C9U6F2, A0A2C9U6G5, A0A2C9U6K6, A0A2C9UAK1, A0A2C9UCA6, A0A2C9UFK5, A0A2C9UFY6, A0A2C9UGU6, A0A2C9ULP5, A0A2C9UMM2, A0A2C9UMR8, A0A2C9UQC3, A0A2C9UV23, A0A2C9UZ00, A0A2C9V231, A0A2C9V735, A0A2C9V9F1, A0A2C9V9Z8, A0A2C9VAC4, A0A2C9VAU3, A0A2C9VH31, A0A2C9VHJ3, A0A2C9VMH6, A0A2C9VMQ7, A0A2C9VNV5, A0A2C9VQV2, A0A2C9VS66, A0A2C9VT01, A0A2C9VV82, A0A2C9VWN8, A0A2C9W2F2, A0A2C9W3H3, A0A2C9WA36, A0A2C9WAG2, A0A2C9WIP0, A0A2C9WKK5, A0A2C9WL32, A0A2C9WP52
Mixed, incl. Nonaspanin (TM9SF), and Lumenal side of membrane: MANES_S045100, A0A251KFI0, A0A251M3P3, A0A2C9U117, A0A2C9U6F2, A0A2C9U6G5, A0A2C9U6K6, A0A2C9UFK5, A0A2C9UFY6, A0A2C9UGU6, A0A2C9ULP5, A0A2C9UMM2, A0A2C9UMR8, A0A2C9UQC3, A0A2C9UV23, A0A2C9V231, A0A2C9V735, A0A2C9V9F1, A0A2C9V9Z8, A0A2C9VH31, A0A2C9VHJ3, A0A2C9VMQ7, A0A2C9VNV5, A0A2C9VQV2, A0A2C9VS66, A0A2C9VT01, A0A2C9WA36, A0A2C9WAG2, A0A2C9WIP0, A0A2C9WP52
Nonaspanin (TM9SF), and Phospholipid methyltransferase: MANES_S045100, A0A251KFI0, A0A251M3P3, A0A2C9U6F2, A0A2C9U6G5, A0A2C9U6K6, A0A2C9UFK5, A0A2C9UGU6, A0A2C9ULP5, A0A2C9UMR8, A0A2C9UQC3, A0A2C9UV23, A0A2C9V231, A0A2C9V9Z8, A0A2C9VH31, A0A2C9VMQ7, A0A2C9VQV2, A0A2C9VS66
Mixed, incl. Lung seven transmembrane receptor, and Phospholipid methyltransferase: MANES_S045100, A0A251KFI0, A0A251M3P3, A0A2C9ULP5, A0A2C9UMR8, A0A2C9UQC3, A0A2C9UV23, A0A2C9V231, A0A2C9V9Z8, A0A2C9VH31, A0A2C9VMQ7, A0A2C9VQV2, A0A2C9VS66
Phospholipid methyltransferase , and Lung seven transmembrane receptor: A0A251M3P3, A0A2C9UQC3, A0A2C9UV23, A0A2C9V231, A0A2C9V9Z8, A0A2C9VS66
